# Cell cycle organisation > organelle division > plastid division > peptidoglycan system

Organism: Oropetium thomaeum
Source: MapMan bin assignment (PLAZA 5.0)

Cell cycle organisation > organelle division > plastid division > peptidoglycan system > UDP-N-acetylmuramic acid pentapeptide formation (2):
Ot_Chr1_g22050, Ot_Chr7_g10131

Cell cycle organisation > organelle division > plastid division > peptidoglycan system > GlcNAc:UDP-N-acetylmuramic acid pentapeptide-PP-undecaprenol formation (3):
Ot_Chr3_g17909, Ot_Chr3_gn33772, Ot_Chr3_gn34186

Identifier: 13.6.1.8
Parent bin: Cell cycle organisation > organelle division > plastid division
Child terms with annotated genes: Cell cycle organisation > organelle division > plastid division > peptidoglycan system > UDP-N-acetylmuramic acid pentapeptide formation (2); Cell cycle organisation > organelle division > plastid division > peptidoglycan system > GlcNAc:UDP-N-acetylmuramic acid pentapeptide-PP-undecaprenol formation (3)
